Transport, extracellular in Peptococcus niger DSM 20475
Subsystem of EMBL GEMs Peptococcus niger DSM 20475, a genome-scale metabolic model of Peptococcus niger DSM 20475. It holds 38 reactions and 19 genes.
The model file names no subsystems; reactions are grouped by the subsystem or pathway that their identifiers have in BiGG, VMH, KEGG or MetaCyc, so a group may be only a fragment of its pathway.

1. Acetoacetate transport via proton symport (ACACt2)
   Acetoacetate [extracellular space] + H+ [extracellular space] <-> Acetoacetate [cytosol] + H+ [cytosol]

2. Acetaldehyde reversible transport (ACALDt)
   Acetaldehyde [extracellular space] <-> Acetaldehyde [cytosol]
   Genes: none (spontaneous)

3. L alanine reversible transport via proton symport (ALAt2r)
   L-Alanine [extracellular space] + H+ [extracellular space] <-> L-Alanine [cytosol] + H+ [cytosol]
   Genes: WP_091791187.1 or WP_091791704.1 or WP_091792387.1

4. Alanine-Sodium symporter (ALAt4)
   L-Alanine [extracellular space] + Sodium [extracellular space] -> L-Alanine [cytosol] + Sodium [cytosol]
   Genes: WP_091791187.1

5. D arabinose reversible transport (ARAB_Dt)
   D Arabinose [extracellular space] <-> D Arabinose [cytosol]

6. L arganine reversible transport via proton symport (ARGt2r)
   L-Arginine [extracellular space] + H+ [extracellular space] -> L-Arginine [cytosol] + H+ [cytosol]
   Genes: WP_091791757.1 and WP_091791758.1

7. Butyrate transport via proton symport, reversible (BUTt2r)
   Butyrate (n-C4:0) [extracellular space] + H+ [extracellular space] <-> Butyrate (n-C4:0) [cytosol] + H+ [cytosol]

8. Lysine/Cadaverine antiporter (CADVt)
   1,5-Diaminopentane [cytosol] + H+ [extracellular space] + L-Lysine [extracellular space] -> H+ [cytosol] + L-Lysine [cytosol] + 1,5-Diaminopentane [extracellular space]

9. Choline transport via proton symport (CHLt2)
   Choline [extracellular space] + H+ [extracellular space] <-> Choline [cytosol] + H+ [cytosol]
   Genes: WP_091791483.1

10. CO2 transporter via diffusion (CO2t)
   CO2 [extracellular space] <-> CO2 [cytosol]
   Genes: none (spontaneous)

11. Carnitine/butyrobetaine antiporter (CRNt7)
   Gamma-butyrobetaine [cytosol] + L-Carnitine [extracellular space] -> L-Carnitine [cytosol] + Gamma-butyrobetaine [extracellular space]
   Genes: WP_091791483.1

12. Deoxyadenosine transport in via proton symport (DADNt2)
   Deoxyadenosine [extracellular space] + H+ [extracellular space] -> Deoxyadenosine [cytosol] + H+ [cytosol]

13. M-diaminopimelic acid ABC transport (DAPabc)
   ATP [cytosol] + H2O [cytosol] + Meso-2,6-Diaminoheptanedioate [extracellular space] -> Meso-2,6-Diaminoheptanedioate [cytosol] + ADP [cytosol] + H+ [cytosol] + Phosphate [cytosol]

14. D lactate transport via proton symport (D_LACt2)
   H+ [extracellular space] + D-Lactate [extracellular space] <-> H+ [cytosol] + D-Lactate [cytosol]
   Genes: WP_091791349.1

15. Ethanol reversible transport (ETOHt)
   Ethanol [extracellular space] <-> Ethanol [cytosol]

16. Glycolate transport via proton symport, reversible (GLYCLTt2r)
   Glycolate [extracellular space] + H+ [extracellular space] <-> Glycolate [cytosol] + H+ [cytosol]
   Genes: WP_091791349.1

17. Glycine reversible transport via proton symport (GLYt2r)
   Glycine [extracellular space] + H+ [extracellular space] <-> Glycine [cytosol] + H+ [cytosol]
   Genes: WP_091791187.1 or WP_091791483.1 or WP_091791704.1

18. Guanine reversible transport via proton symport (GUAt2r)
   Guanine [extracellular space] + H+ [extracellular space] -> Guanine [cytosol] + H+ [cytosol]
   Genes: WP_091791565.1

19. H2O transport via diffusion (H2Ot)
   H2O [extracellular space] <-> H2O [cytosol]
   Genes: none (spontaneous)

20. H2St
   Hydrogen sulfide [extracellular space] <-> Hydrogen sulfide [cytosol]
   Genes: none (spontaneous)

21. Hypoxanthine reversible transport via proton symport (HXANt2r)
   H+ [extracellular space] + Hypoxanthine [extracellular space] -> H+ [cytosol] + Hypoxanthine [cytosol]
   Genes: WP_091791565.1

22. Indole transport via proton symport, reversible (INDOLEt2r)
   H+ [extracellular space] + Indole [extracellular space] <-> H+ [cytosol] + Indole [cytosol]

23. Potassium reversible transport  via proton symport (Kt2r)
   H+ [extracellular space] + Potassium [extracellular space] -> H+ [cytosol] + Potassium [cytosol]
   Genes: WP_091790894.1 or WP_091791761.1 or (WP_091791761.1 and WP_091791790.1)

24. L lactate reversible transport via proton symport (L_LACt2r)
   H+ [extracellular space] + L-Lactate [extracellular space] <-> H+ [cytosol] + L-Lactate [cytosol]
   Genes: WP_091791349.1

25. L lysine reversible transport via proton symport (LYSt2r)
   H+ [extracellular space] + L-Lysine [extracellular space] -> H+ [cytosol] + L-Lysine [cytosol]
   Genes: WP_091791723.1 or WP_091792029.1

26. Methanol diffusion (MEOHt2)
   Methanol [extracellular space] <-> Methanol [cytosol]

27. Sodium proton antiporter  HNA is 11 (NAt3_1)
   Sodium [cytosol] + H+ [extracellular space] -> H+ [cytosol] + Sodium [extracellular space]
   Genes: WP_091792075.1

28. Ammonia reversible transport (NH4t)
   Ammonium [extracellular space] <-> Ammonium [cytosol]
   Genes: none (spontaneous)

29. O2 transport  diffusion (O2t)
   O2 [extracellular space] <-> O2 [cytosol]
   Genes: none (spontaneous)

30. Phosphate reversible transport via symport (PIt2r)
   H+ [extracellular space] + Phosphate [extracellular space] <-> H+ [cytosol] + Phosphate [cytosol]
   Genes: WP_091791799.1

31. L proline reversible transport via proton symport (PROt2r)
   H+ [extracellular space] + L-Proline [extracellular space] <-> H+ [cytosol] + L-Proline [cytosol]
   Genes: WP_091791211.1 or WP_091791215.1

32. Na+/Proline-L symporter (PROt4)
   Sodium [extracellular space] + L-Proline [extracellular space] -> Sodium [cytosol] + L-Proline [cytosol]
   Genes: WP_091791215.1

33. Pyridoxine transport via diffusion (PYDXNtr)
   Pyridoxine [extracellular space] <-> Pyridoxine [cytosol]

34. SO4t4 2 (SO4t4_2)
   2 Sodium [extracellular space] + Sulfate [extracellular space] -> 2 Sodium [cytosol] + Sulfate [cytosol]
   Genes: WP_091791269.1

35. Spermidine transport out via proton antiport (SPMDt3)
   Spermidine [cytosol] + H+ [extracellular space] -> H+ [cytosol] + Spermidine [extracellular space]

36. Succinate transport via proton symport (SUCCt2r)
   H+ [extracellular space] + Succinate [extracellular space] <-> H+ [cytosol] + Succinate [cytosol]
   Genes: WP_091790988.1

37. Alpha ketoglutaratemalate transporter (AKGMAL)
   2-Oxoglutarate [cytosol] + L-Malate [extracellular space] <-> L-Malate [cytosol] + 2-Oxoglutarate [extracellular space]
   Genes: WP_091790988.1

38. 2 oxoglutarate reversible transport via symport (AKGt2r)
   2-Oxoglutarate [extracellular space] + H+ [extracellular space] <-> 2-Oxoglutarate [cytosol] + H+ [cytosol]
   Genes: WP_091790988.1